A KEGG organism pathway
Organism: Labeo rohita (rohu) (Eukaryotes > Animals > Fishes > Cypriniformes)
Projected from a reference pathway through KEGG orthologs, so not all of it need apply to this organism.

[Reaction sequence 1]
1) L-Lysine => N6-(L-1,3-Dicarboxypropyl)-L-lysine. N6-(L-1,3-Dicarboxypropyl)-L-lysine + NADP+ + H2O <=> L-Lysine + 2-Oxoglutarate + NADPH + H+ (R00716, EC 1.5.1.8). Catalysed by alpha-aminoadipic semialdehyde synthase: aass (127157008).
2) N6-(L-1,3-Dicarboxypropyl)-L-lysine <=> L-2-Aminoadipate 6-semialdehyde. N6-(L-1,3-Dicarboxypropyl)-L-lysine + NAD+ + H2O <=> L-Glutamate + L-2-Aminoadipate 6-semialdehyde + NADH + H+ (R02313, EC 1.5.1.9). Catalysed by alpha-aminoadipic semialdehyde synthase: aass.
3) L-2-Aminoadipate 6-semialdehyde => L-2-Aminoadipate. L-2-Aminoadipate 6-semialdehyde + NAD+ + H2O <=> L-2-Aminoadipate + NADH + H+ (R03102, EC 1.2.1.31). Catalysed by aldehyde dehydrogenase family 7 member A1: aldh7a1 (127162567). Alternatively: L-2-Aminoadipate 6-semialdehyde + NADP+ + H2O <=> L-2-Aminoadipate + NADPH + H+ (R03103, EC 1.2.1.31). Catalysed by aldehyde dehydrogenase family 7 member A1: aldh7a1.
4) L-2-Aminoadipate <=> 2-Oxoadipate. L-2-Aminoadipate + 2-Oxoglutarate <=> 2-Oxoadipate + L-Glutamate (R01939, EC 2.6.1.39). Catalysed by kynurenine/2-aminoadipate aminotransferase: aadat (127168729).
5) 2-Oxoadipate + Enzyme N6-(lipoyl)lysine => [Dihydrolipoyllysine-residue succinyltransferase] S-glutaryldihydrolipoyllysine. 2-Oxoadipate + Enzyme N6-(lipoyl)lysine <=> [Dihydrolipoyllysine-residue succinyltransferase] S-glutaryldihydrolipoyllysine + CO2 (R01940, EC 1.2.4.-). Catalysed by 2-oxoadipate dehydrogenase E1 component: dhtkd1 (127156383). Alternatively: 2-Oxoadipate + Thiamin diphosphate <=> 4-Carboxy-1-hydroxybutyryl-ThPP + CO2 (R13166, EC 1.2.4.-). Catalysed by 2-oxoadipate dehydrogenase E1 component: dhtkd1. Then: 4-Carboxy-1-hydroxybutyryl-ThPP + Enzyme N6-(lipoyl)lysine <=> [Dihydrolipoyllysine-residue succinyltransferase] S-glutaryldihydrolipoyllysine + Thiamin diphosphate (R13167, EC 1.2.4.-). Catalysed by 2-oxoadipate dehydrogenase E1 component: dhtkd1.
6) [Dihydrolipoyllysine-residue succinyltransferase] S-glutaryldihydrolipoyllysine => Glutaryl-CoA. Glutaryl-CoA + Enzyme N6-(dihydrolipoyl)lysine <=> CoA + [Dihydrolipoyllysine-residue succinyltransferase] S-glutaryldihydrolipoyllysine (R02571, EC 2.3.1.61). Catalysed by 2-oxoglutarate dehydrogenase E2 component (dihydrolipoamide succinyltransferase): dlst (127179822).
* Alternative to steps 5-6: 2-Oxoadipate => Glutaryl-CoA. 2-Oxoadipate + CoA + NAD+ <=> Glutaryl-CoA + CO2 + NADH + H+ (R01933, EC 1.2.1.-). Catalysed by dihydrolipoyl dehydrogenase: dldh (127156780); 2-oxoglutarate dehydrogenase E2 component (dihydrolipoamide succinyltransferase): dlst; 2-oxoadipate dehydrogenase E1 component: dhtkd1.
7) New starting compound: Enzyme N6-(dihydrolipoyl)lysine => Enzyme N6-(lipoyl)lysine. Enzyme N6-(dihydrolipoyl)lysine + NAD+ <=> Enzyme N6-(lipoyl)lysine + NADH + H+ (R07618, EC 1.8.1.4). Catalysed by dihydrolipoyl dehydrogenase: dldh.
8) From the product of step 6: Glutaryl-CoA => Crotonoyl-CoA. Glutaryl-CoA + Electron-transferring flavoprotein <=> Crotonoyl-CoA + Reduced electron-transferring flavoprotein + CO2 (R02488, EC 1.3.8.6). Catalysed by glutaryl-CoA dehydrogenase: gcdha (127166938), gcdhb (127162959).
9) Crotonoyl-CoA => (S)-3-Hydroxybutanoyl-CoA. (S)-3-Hydroxybutanoyl-CoA <=> Crotonoyl-CoA + H2O (R03026, EC 4.2.1.17). Catalysed by enoyl-CoA hydratase: echs1 (127175633); enoyl-CoA hydratase / 3-hydroxyacyl-CoA dehydrogenase / 3,2-trans-enoyl-CoA isomerase: ehhadh (127171390); enoyl-CoA hydratase / long-chain 3-hydroxyacyl-CoA dehydrogenase: hadhab (127179432), hadhaa (127182941).
10) (S)-3-Hydroxybutanoyl-CoA <=> Acetoacetyl-CoA. (S)-3-Hydroxybutanoyl-CoA + NAD+ <=> Acetoacetyl-CoA + NADH + H+ (R01975, EC 1.1.1.35). Catalysed by 3-hydroxyacyl-CoA dehydrogenase: hadh (127171473); enoyl-CoA hydratase / 3-hydroxyacyl-CoA dehydrogenase / 3,2-trans-enoyl-CoA isomerase: ehhadh.

[Further reactions]
* Acetoacetyl-CoA => Acetyl-CoA. 2 Acetyl-CoA <=> CoA + Acetoacetyl-CoA (R00238, EC 2.3.1.9). Catalysed by acetyl-CoA C-acetyltransferase: acat1 (127172456), acat2 (127183449).
* L-Pipecolate => (S)-2,3,4,5-Tetrahydropyridine-2-carboxylate. L-Pipecolate + Oxygen <=> (S)-2,3,4,5-Tetrahydropyridine-2-carboxylate + Hydrogen peroxide (R02204, EC 1.5.3.7). Catalysed by sarcosine oxidase / L-pipecolate oxidase: pipox (127177261).
* Protein lysine => Procollagen 5-hydroxy-L-lysine. Protein lysine + 2-Oxoglutarate + Oxygen <=> Procollagen 5-hydroxy-L-lysine + Succinate + CO2 (R03376, EC 1.14.11.4). Catalysed by procollagen-lysine,2-oxoglutarate 5-dioxygenase 1: plod1a (127169486); procollagen-lysine,2-oxoglutarate 5-dioxygenase 2: plod2 (127155892); lysyl hydroxylase/galactosyltransferase/glucosyltransferase: plod3 (127154944).
* Procollagen 5-hydroxy-L-lysine => 5-(D-Galactosyloxy)-L-lysine-procollagen. UDP-alpha-D-galactose + Procollagen 5-hydroxy-L-lysine <=> UDP + 5-(D-Galactosyloxy)-L-lysine-procollagen (R03380, EC 2.4.1.50). Catalysed by collagen beta-1,O-galactosyltransferase: colgalt2b (127170287), colgalt2a (127182230), cercam (127172335), colgalt1b (127180499), colgalt1a (127163213); lysyl hydroxylase/galactosyltransferase/glucosyltransferase: plod3.
* L-Hydroxylysine => 5-Phosphooxy-L-lysine. GTP + L-Hydroxylysine <=> GDP + 5-Phosphooxy-L-lysine (R03378, EC 2.7.1.81). Catalysed by hydroxylysine kinase: hykk.2 (127153267).
* 5-Phosphooxy-L-lysine => L-2-Aminoadipate 6-semialdehyde. 5-Phosphooxy-L-lysine + H2O <=> L-2-Aminoadipate 6-semialdehyde + Ammonia + Orthophosphate (R10270, EC 4.2.3.134). Catalysed by 5-phosphonooxy-L-lysine phospho-lyase: phykpl (127177152).
* Protein lysine => Protein N6-methyl-L-lysine. Protein lysine + S-Adenosyl-L-methionine <=> Protein N6-methyl-L-lysine + S-Adenosyl-L-homocysteine (R03875, EC 2.1.1.354, 2.1.1.355, 2.1.1.356, 2.1.1.357, 2.1.1.359, 2.1.1.360, 2.1.1.361, 2.1.1.364, 2.1.1.367, 2.1.1.370, 2.1.1.371, 2.1.1.60). Catalysed by [histone H3]-lysine9 N-methyltransferase (ecotropic virus integration site 1 protein): mecom (127177158); [histone H3]-lysine4 N-trimethyltransferase ASH1L: ash1l (127181447); [histone H3]-lysine4 N-trimethyltransferase MLL1: kmt2a (127176714); [histone H3]-lysine4 N-trimethyltransferase MLL2: kmt2d (127154390); [histone H3]-lysine4 N-trimethyltransferase MLL3: kmt2ca (127155696), kmt2cb (127182659); [histone H3]-lysine4 N-trimethyltransferase MLL5: kmt2e (127163812); [histone H3]-lysine9 N-trimethyltransferase SUV39H: suv39h1b (127170313), suv39h1a (127169300); [histone H3]-lysine9 N-trimethyltransferase EHMT: ehmt2 (127182167), ehmt1a (127164862), ehmt1b (127152712); [histone H3]-lysine4 N-trimethyltransferase SETD1: setd1a (127156198), setd1ba (127172078), setd1bb (127169181); [histone H3]-lysine36 N-trimethyltransferase: setd2 (127178249); [histone H3]-lysine36 N-dimethyltransferase NSD2: nsd2 (127174944); [histone H3]-lysine4 N-dimethyltransferase / [histone H3]-lysine27 N-dimethyltransferase: nsd3 (127171920); [histone H3]-lysine4/36 N-trimethyltransferase SMYD: smyd1a (127165407), smyd3 (127179481), smyd2a (127180066), smyd2b (127161777), smyd1b (127169420); [histone H3]-lysine79 N-trimethyltransferase: dot1l (127153523); [histone H4]-lysine20 N-methyltransferase SETD8: kmt5ab (127164824), kmt5aa (127172239); [histone H3]-lysine27 N-trimethyltransferase EZH2: ezh2 (127155628); [histone H3]-lysine4 N-methyltransferase: setd7 (127176589); [histone H3]-lysine9 N-trimethyltransferase PRDM2: prdm2a (127169941), prdm2b (127172675); [histone H3]-lysine36 N-dimethyltransferase SETMAR: setmar (127172697); [histone H3]-lysine4 N-trimethyltransferase MLL4: kmt2ba (127182023), kmt2bb (127157412); [histone H3]-lysine36 N-dimethyltransferase NSD1: nsd1a (127176157), nsd1b (127152475); [histone H3]-lysine27 N-trimethyltransferase EZH1: ezh1 (127163486); [histone H3]-lysine9 N-trimethyltransferase SETDB2: setdb2 (127167979); calmodulin-lysine N-methyltransferase: camkmt (127175627); [histone H4]-lysine20 N-methyltransferase PRDM6: prdm6 (127169980); [histone H3]-lysine4 N-trimethyltransferase PRDM7/9: prdm9 (127174322); [histone H3]-lysine9 N-methyltransferase: prdm16 (127169675).
* Protein N6-methyl-L-lysine => Protein N6,N6-dimethyl-L-lysine. S-Adenosyl-L-methionine + Protein N6-methyl-L-lysine <=> S-Adenosyl-L-homocysteine + Protein N6,N6-dimethyl-L-lysine (R04866, EC 2.1.1.354, 2.1.1.355, 2.1.1.356, 2.1.1.357, 2.1.1.359, 2.1.1.360, 2.1.1.362, 2.1.1.370, 2.1.1.371, 2.1.1.60). Catalysed by [histone H3]-lysine4 N-trimethyltransferase ASH1L: ash1l; [histone H3]-lysine4 N-trimethyltransferase MLL1: kmt2a; [histone H3]-lysine4 N-trimethyltransferase MLL2: kmt2d; [histone H3]-lysine4 N-trimethyltransferase MLL3: kmt2ca, kmt2cb; [histone H3]-lysine4 N-trimethyltransferase MLL5: kmt2e; [histone H3]-lysine9 N-trimethyltransferase SUV39H: suv39h1b, suv39h1a; [histone H3]-lysine9 N-trimethyltransferase EHMT: ehmt2, ehmt1a, ehmt1b; [histone H3]-lysine4 N-trimethyltransferase SETD1: setd1a, setd1ba, setd1bb; [histone H3]-lysine36 N-trimethyltransferase: setd2; [histone H3]-lysine36 N-dimethyltransferase NSD2: nsd2; [histone H3]-lysine4 N-dimethyltransferase / [histone H3]-lysine27 N-dimethyltransferase: nsd3; [histone H3]-lysine4/36 N-trimethyltransferase SMYD: smyd1a, smyd3, smyd2a, smyd2b, smyd1b; [histone H3]-lysine79 N-trimethyltransferase: dot1l; [histone H4]-N-methyl-L-lysine20 N-methyltransferase: kmt5b (127180974); [histone H3]-lysine27 N-trimethyltransferase EZH2: ezh2; [histone H3]-lysine9 N-trimethyltransferase PRDM2: prdm2a, prdm2b; [histone H3]-lysine36 N-dimethyltransferase SETMAR: setmar; [histone H3]-lysine4 N-trimethyltransferase MLL4: kmt2ba, kmt2bb; [histone H3]-lysine36 N-dimethyltransferase NSD1: nsd1a, nsd1b; [histone H3]-lysine27 N-trimethyltransferase EZH1: ezh1; [histone H3]-lysine9 N-trimethyltransferase SETDB2: setdb2; calmodulin-lysine N-methyltransferase: camkmt; [histone H3]-lysine4 N-trimethyltransferase PRDM7/9: prdm9.
* Protein N6,N6-dimethyl-L-lysine => Protein N6,N6,N6-trimethyl-L-lysine. S-Adenosyl-L-methionine + Protein N6,N6-dimethyl-L-lysine <=> S-Adenosyl-L-homocysteine + Protein N6,N6,N6-trimethyl-L-lysine (R04867, EC 2.1.1.354, 2.1.1.355, 2.1.1.356, 2.1.1.359, 2.1.1.360, 2.1.1.366, 2.1.1.60). Catalysed by [histone H3]-lysine4 N-trimethyltransferase ASH1L: ash1l; [histone H3]-lysine4 N-trimethyltransferase MLL1: kmt2a; [histone H3]-lysine4 N-trimethyltransferase MLL2: kmt2d; [histone H3]-lysine4 N-trimethyltransferase MLL3: kmt2ca, kmt2cb; [histone H3]-lysine4 N-trimethyltransferase MLL5: kmt2e; [histone H3]-lysine9 N-trimethyltransferase SUV39H: suv39h1b, suv39h1a; [histone H3]-lysine9 N-trimethyltransferase EHMT: ehmt2, ehmt1a, ehmt1b; [histone H3]-N6,N6-dimethyl-lysine9 N-methyltransferase: setdb1a (127182106), setdb1b (127178914); [histone H3]-lysine4 N-trimethyltransferase SETD1: setd1a, setd1ba, setd1bb; [histone H3]-lysine36 N-trimethyltransferase: setd2; [histone H3]-lysine36 N-dimethyltransferase NSD2: nsd2; [histone H3]-lysine4 N-dimethyltransferase / [histone H3]-lysine27 N-dimethyltransferase: nsd3; [histone H3]-lysine4/36 N-trimethyltransferase SMYD: smyd1a, smyd3, smyd2a, smyd2b, smyd1b; [histone H3]-lysine79 N-trimethyltransferase: dot1l; [histone H3]-lysine27 N-trimethyltransferase EZH2: ezh2; [histone H3]-lysine9 N-trimethyltransferase PRDM2: prdm2a, prdm2b; [histone H3]-lysine4 N-trimethyltransferase MLL4: kmt2ba, kmt2bb; [histone H3]-lysine36 N-dimethyltransferase NSD1: nsd1a, nsd1b; [histone H3]-lysine27 N-trimethyltransferase EZH1: ezh1; [histone H3]-lysine9 N-trimethyltransferase SETDB2: setdb2; calmodulin-lysine N-methyltransferase: camkmt; [histone H3]-lysine4 N-trimethyltransferase PRDM7/9: prdm9.
* N6,N6,N6-Trimethyl-L-lysine => (3S)-3-Hydroxy-N6,N6,N6-trimethyl-L-lysine. N6,N6,N6-Trimethyl-L-lysine + 2-Oxoglutarate + Oxygen <=> (3S)-3-Hydroxy-N6,N6,N6-trimethyl-L-lysine + Succinate + CO2 (R03451, EC 1.14.11.8). Catalysed by trimethyllysine dioxygenase: tmlhe (127152780).
* 4-Trimethylammoniobutanal => 4-Trimethylammoniobutanoate. 4-Trimethylammoniobutanal + NAD+ + H2O <=> 4-Trimethylammoniobutanoate + NADH + H+ (R03283, EC 1.2.1.3, 1.2.1.47). Catalysed by aldehyde dehydrogenase (NAD+): 127165093, aldh3a2a (127177291), aldh3a1 (127177292), aldh16a1 (127156516), aldh3a2b (127152989); aldehyde dehydrogenase family 9 member A1: aldh9a1a.1 (127169692), aldh9a1b (127180362); aldehyde dehydrogenase family 7 member A1: aldh7a1.
* 4-Trimethylammoniobutanoate => Carnitine. 4-Trimethylammoniobutanoate + 2-Oxoglutarate + Oxygen <=> Carnitine + Succinate + CO2 (R02397, EC 1.14.11.1). Catalysed by gamma-butyrobetaine dioxygenase: bbox1 (127168822).

[Compounds on the reference map, across all species]
Acetyl-CoA; 2-Oxoglutarate; Glycine; Succinate; L-Lysine; Thiamin diphosphate; Butanoyl-CoA; Acetoacetate; 2-Oxoadipate; Acetoacetyl-CoA; L-Pipecolate; 5-Aminopentanoate; N6-(L-1,3-Dicarboxypropyl)-L-lysine; (S)-2,3,4,5-Tetrahydropyridine-2-carboxylate; Carnitine; Glutarate; Glutaryl-CoA; D-Lysine; Crotonoyl-CoA; L-2-Aminoadipate; 5-Aminopentanamide; (R)-2-Hydroxyglutarate; (3S)-3,6-Diaminohexanoate; (S)-3-Hydroxybutanoyl-CoA; 4-Trimethylammoniobutanal; 4-Trimethylammoniobutanoate; (3S,5S)-3,5-Diaminohexanoate; Procollagen 5-hydroxy-L-lysine; (3S)-3-Hydroxy-N6,N6,N6-trimethyl-L-lysine; Cadaverine; Protein lysine; N6-Acetyl-L-lysine; 5-Acetamidopentanoate; (S)-2-Hydroxyglutarate; 6-Amino-2-oxohexanoate; 5-Oxopentanoate; 5-Phosphooxy-L-lysine; (S)-5-Amino-3-oxohexanoic acid; N6,N6,N6-Trimethyl-L-lysine; D-Lysopine; L-2-Aminoadipate 6-semialdehyde; Delta1-Piperideine-2-carboxylate; 5-(D-Galactosyloxy)-L-lysine-procollagen; (2R,5S)-2,5-Diaminohexanoate; L-3-Aminobutyryl-CoA; Protein N6-methyl-L-lysine; Protein N6,N6-dimethyl-L-lysine; Protein N6,N6,N6-trimethyl-L-lysine; 6-Acetamido-2-oxohexanoate; 2-Amino-5-oxohexanoate; [Dihydrolipoyllysine-residue succinyltransferase] S-glutaryldihydrolipoyllysine; 5-Aminopentanal; Enzyme N6-(lipoyl)lysine; Enzyme N6-(dihydrolipoyl)lysine; L-Hydroxylysine; 4-Carboxy-1-hydroxybutyryl-ThPP

The pathway described above: Lysine degradation - Labeo rohita (rohu)
KEGG pathway lroh00310
Class: Metabolism > Amino acid metabolism

[Modules complete in this genome]
* Lysine degradation, lysine => saccharopine => acetoacetyl-CoA (M00032)

[Related pathways]
* Citrate cycle (TCA cycle); Biotin metabolism
